One subsystem of Shewanella_hanedai_NWS_MAG_00004_testmultiplegenomes (TheMEMOLab/SalmonMicrobialGenomeAtlas_SMGA), a genome-scale metabolic model of Shewanella hanedai: 26 reactions and 23 genes.

1. (R)-2,3-Dihydroxy-3-methylpentanoate:NADP+ oxidoreductase
   (R)-2,3-Dihydroxy-3-methylpentanoate + NADP+ <-> (R)-3-Hydroxy-3-methyl-2-oxopentanoate + H+ + NADPH  (cytosol)
   Genes: Shewanella_hanedai_NWS_MAG_00004__testmultiplegenomes.RAST.CDS.2578

2. 3-Methylbutanoyl-CoA:(acceptor) 2,3-oxidoreductase
   FAD + Isovaleryl-CoA <-> 3-methylbut-2-enoyl-CoA(4-) + FADH2  (cytosol)
   Genes: Shewanella_hanedai_NWS_MAG_00004__testmultiplegenomes.RAST.CDS.475 or Shewanella_hanedai_NWS_MAG_00004__testmultiplegenomes.RAST.CDS.474 or Shewanella_hanedai_NWS_MAG_00004__testmultiplegenomes.RAST.CDS.2286

3. Methylcrotonyl-CoA carboxylase
   3-methylbut-2-enoyl-CoA(4-) + ATP + Bicarbonate <-> trans-3-methylglutaconyl-CoA(5-) + ADP + H+ + phosphate  (cytosol)
   Genes: Shewanella_hanedai_NWS_MAG_00004__testmultiplegenomes.RAST.CDS.478 or Shewanella_hanedai_NWS_MAG_00004__testmultiplegenomes.RAST.CDS.476

4. (S)-3-Hydroxy-3-methylglutaryl-CoA hydro-lyase
   Hydroxymethylglutaryl-CoA <-> trans-3-methylglutaconyl-CoA(5-) + H2O  (cytosol)
   Genes: Shewanella_hanedai_NWS_MAG_00004__testmultiplegenomes.RAST.CDS.477

5. dihydroxy-acid dehydratase (2,3-dihydroxy-3-methylbutanoate), EC 4.2.1.9
   (R)-2,3-Dihydroxy-3-methylbutanoate -> 3-methyl-2-oxobutanoate + H2O  (cytosol)
   Genes: Shewanella_hanedai_NWS_MAG_00004__testmultiplegenomes.RAST.CDS.2584

6. Branched-chain alpha-keto acid dehydrogenase, E1 component, beta subunit (EC 1.2.4.4)
   3-methyl-2-oxobutanoate + H+ + Thiamine diphosphate -> 2-Methyl-1-hydroxypropyl-TPP + CO2  (cytosol)
   Genes: Shewanella_hanedai_NWS_MAG_00004__testmultiplegenomes.RAST.CDS.219 and Shewanella_hanedai_NWS_MAG_00004__testmultiplegenomes.RAST.CDS.218

7. LPAMMPT
   2-Methyl-1-hydroxypropyl-TPP + lipoamide <-> S-(2-Methylpropanoyl)-dihydrolipoamide + Thiamine diphosphate  (cytosol)
   Genes: Shewanella_hanedai_NWS_MAG_00004__testmultiplegenomes.RAST.CDS.219 and Shewanella_hanedai_NWS_MAG_00004__testmultiplegenomes.RAST.CDS.218

8. 2-methylpropanoyl-coa[c]:enzyme N6-(dihydrolipoyl)lysine
   dihydrolipoamide + isobutyryl-CoA(4-) <-> S-(2-Methylpropanoyl)-dihydrolipoamide + CoA  (cytosol)
   Genes: Shewanella_hanedai_NWS_MAG_00004__testmultiplegenomes.RAST.CDS.217

9. 3 methyl 2 oxopentanoate decarboxylase
   3-methyl-2-oxopentanoate + H+ + Thiamine diphosphate -> 2-Methyl-1-hydroxybutyl-TPP + CO2  (cytosol)
   Genes: Shewanella_hanedai_NWS_MAG_00004__testmultiplegenomes.RAST.CDS.218 and Shewanella_hanedai_NWS_MAG_00004__testmultiplegenomes.RAST.CDS.219

10. 4-methyl-2-oxopentanoate decarboxylase
   4-methyl-2-oxopentanoate + H+ + Thiamine diphosphate -> 3-Methyl-1-hydroxybutyl-TPP + CO2  (cytosol)
   Genes: Shewanella_hanedai_NWS_MAG_00004__testmultiplegenomes.RAST.CDS.219 and Shewanella_hanedai_NWS_MAG_00004__testmultiplegenomes.RAST.CDS.218

11. (S)-2-Aceto-2-hydroxybutanoate pyruvate-lyase (carboxylating)
   2-Oxobutanoate + Hydroxy ethyl Thiamin diphosphate <-> (S)-2-Aceto-2-hydroxybutanoate + Thiamine diphosphate  (cytosol)
   Genes: Shewanella_hanedai_NWS_MAG_00004__testmultiplegenomes.RAST.CDS.2581 and Shewanella_hanedai_NWS_MAG_00004__testmultiplegenomes.RAST.CDS.2582

12. pyruvatethiamin diphosphate acetaldehydetransferase
   H+ + Pyruvate + Thiamine diphosphate -> CO2 + Hydroxy ethyl Thiamin diphosphate  (cytosol)
   Genes: (Shewanella_hanedai_NWS_MAG_00004__testmultiplegenomes.RAST.CDS.2581 and Shewanella_hanedai_NWS_MAG_00004__testmultiplegenomes.RAST.CDS.2582) or Shewanella_hanedai_NWS_MAG_00004__testmultiplegenomes.RAST.CDS.2145

13. Lipoamide synthase
   S-Acetyldihydrolipoamide + Thiamine diphosphate -> Hydroxy ethyl Thiamin diphosphate + lipoamide  (cytosol)
   Genes: Shewanella_hanedai_NWS_MAG_00004__testmultiplegenomes.RAST.CDS.2145

14. 3-methyl-2-oxobutanoate synthase
   3-Carboxy-3-hydroxy-4-methylpentanoate + CoA + H+ <-> 3-methyl-2-oxobutanoate + Acetyl-CoA + H2O  (cytosol)
   Genes: Shewanella_hanedai_NWS_MAG_00004__testmultiplegenomes.RAST.CDS.1492

15. Valine Transaminase, EC 2.6.1.42, 2.6.1.6
   2-Oxoglutarate + L-valine <-> 3-methyl-2-oxobutanoate + L-glutamate  (cytosol)
   Genes: Shewanella_hanedai_NWS_MAG_00004__testmultiplegenomes.RAST.CDS.169 or Shewanella_hanedai_NWS_MAG_00004__testmultiplegenomes.RAST.CDS.2583

16. Isoleucine Transaminase, EC 2.6.1.42
   2-Oxoglutarate + L-isoleucine <-> 3-methyl-2-oxopentanoate + L-glutamate  (cytosol)
   Genes: Shewanella_hanedai_NWS_MAG_00004__testmultiplegenomes.RAST.CDS.169 or Shewanella_hanedai_NWS_MAG_00004__testmultiplegenomes.RAST.CDS.2583

17. Leucine Transaminase, EC 2.6.1.42, 2.6.1.6, 2.6.1.67
   2-Oxoglutarate + L-leucine <-> 4-methyl-2-oxopentanoate + L-glutamate  (cytosol)
   Genes: Shewanella_hanedai_NWS_MAG_00004__testmultiplegenomes.RAST.CDS.2583 or Shewanella_hanedai_NWS_MAG_00004__testmultiplegenomes.RAST.CDS.169

18. Dihydroxy-acid dehydratase (2,3-dihydroxy-3-methylpentanoate), EC 4.2.1.9
   (R)-2,3-Dihydroxy-3-methylpentanoate -> 3-methyl-2-oxopentanoate + H2O  (cytosol)
   Genes: Shewanella_hanedai_NWS_MAG_00004__testmultiplegenomes.RAST.CDS.2584

19. 3 hydroxyisobutyrate dehydrogenase
   3-hydroxy-2-methylpropanoate + NAD+ -> 2-methyl-3-oxopropanoate + H+ + NADH  (cytosol)
   Genes: Shewanella_hanedai_NWS_MAG_00004__testmultiplegenomes.RAST.CDS.703

20. (2R,3S)-3-methylmalate:NAD+ oxidoreductase
   D-erythro-3-Methylmalate + NAD+ -> 2-Oxobutanoate + CO2 + NADH  (cytosol)
   Genes: Shewanella_hanedai_NWS_MAG_00004__testmultiplegenomes.RAST.CDS.1491

21. 3-isopropylmalate dehydrogenase (EC 1.1.1.85)
   3-Carboxy-2-hydroxy-4-methylpentanoate + NAD+ <-> 3-Carboxy-4-methyl-2-oxopentanoate + H+ + NADH  (cytosol)
   Genes: Shewanella_hanedai_NWS_MAG_00004__testmultiplegenomes.RAST.CDS.1491

22. 3-isopropylmalate dehydratase, EC 4.2.1.33
   3-Carboxy-2-hydroxy-4-methylpentanoate <-> 2-Isopropylmaleate + H2O  (cytosol)
   Genes: Shewanella_hanedai_NWS_MAG_00004__testmultiplegenomes.RAST.CDS.1489 or (Shewanella_hanedai_NWS_MAG_00004__testmultiplegenomes.RAST.CDS.1489 and Shewanella_hanedai_NWS_MAG_00004__testmultiplegenomes.RAST.CDS.1490) or Shewanella_hanedai_NWS_MAG_00004__testmultiplegenomes.RAST.CDS.1490

23. 2-isopropylmalate hydratase, EC 4.2.1.33
   2-Isopropylmaleate + H2O <-> 3-Carboxy-3-hydroxy-4-methylpentanoate  (cytosol)
   Genes: Shewanella_hanedai_NWS_MAG_00004__testmultiplegenomes.RAST.CDS.1489 or (Shewanella_hanedai_NWS_MAG_00004__testmultiplegenomes.RAST.CDS.1489 and Shewanella_hanedai_NWS_MAG_00004__testmultiplegenomes.RAST.CDS.1490) or Shewanella_hanedai_NWS_MAG_00004__testmultiplegenomes.RAST.CDS.1490

24. ketol-acid reductoisomerase (2,3-dihydroxy-3-methylbutanoate), EC 1.1.1.383, 1.1.1.86
   (R)-2,3-Dihydroxy-3-methylbutanoate + NADP+ <-> (S)-2-Acetolactate + H+ + NADPH  (cytosol)
   Genes: Shewanella_hanedai_NWS_MAG_00004__testmultiplegenomes.RAST.CDS.2578

25. ketol-acid reductoisomerase (2,3-dihydroxy-3-methylbutanoate)
   (R)-2,3-Dihydroxy-3-methylbutanoate + NADP+ <-> 2-Oxo-3-hydroxyisovalerate + H+ + NADPH  (cytosol)
   Genes: Shewanella_hanedai_NWS_MAG_00004__testmultiplegenomes.RAST.CDS.2578

26. 3-oxoacid CoA-transferase (Succinyl-CoA: acetoacetate)
   Acetoacetate + Succinyl-CoA <-> Acetoacetyl-CoA + Succinate  (cytosol)
   Genes: Shewanella_hanedai_NWS_MAG_00004__testmultiplegenomes.RAST.CDS.481 or Shewanella_hanedai_NWS_MAG_00004__testmultiplegenomes.RAST.CDS.480

Subsystem: Valine, leucine, and isoleucine metabolism